2584944.3 (emmamglass/ProbioticsAndWomensHealth), a genome-scale metabolic model of Sutterella faecalis: subsystems with one or two reactions
The model file names no subsystems; reactions are grouped by the subsystem or pathway that their identifiers have in BiGG, VMH, KEGG or MetaCyc, so a group may be only a fragment of its pathway.
The model names genes by KEGG entries, such as sutk:FG381_10380. These are probably homologs, not this organism's own genes.

1. Carbonic acid hydro-lyase, EC 4.2.1.1
   H2CO3 + H+ <-> CO2 + H2O  (cytosol)
   Genes: sutk:FG381_10380 or alg:AQULUS_11450 or sutk:FG381_10370 or npn:JI59_07570
Subsystem: cyanate degradation

1. GDPmannose:dolichyl-phosphate O-beta-D-mannosyltransferase, EC 2.4.1.83
   GDP-mannose + Dolichyl phosphate + H+ <-> Dolichyl phosphate D-mannose + GDP  (cytosol)
   Genes: nph:NP_4658A or orn:DV701_02960
Subsystem: N-Glycan biosynthesis

1. 4-Hydroxyphthalate carboxy-lyase, EC 4.1.1.55
   4-Hydroxyphthalate + H+ -> 3-Hydroxybenzoate + CO2  (cytosol)
   Genes: sutk:FG381_12310
2. 4,5-Dihydroxyphthalate Carboxy-Lyase (3,4-Dihydroxybenzoate-Forming), EC 4.1.1.55
   4,5-Dihydroxyphthalate + H+ -> Protocatechuate + CO2  (cytosol)
   Genes: sutk:FG381_12310
Subsystem: Polycyclic aromatic hydrocarbon degradation

1. ATP:molybdopterin adenylyltransferase, EC 2.7.7.75
   Molybdopterin + ATP <-> 5'-O-{[({[(5aR,8R,9aR)-2-amino-4-oxo-6-sulfanyl-7-sulfido-3,5,5a,8,9a,10-hexahydro-4H-pyrano[3,2-g]pteridin-8-yl]methoxy}phosphinato)oxy]phosphinato}adenosine + PPi  (cytosol)
   Genes: bbay:A4V04_07180 or sutk:FG381_09445 or rpne:NCTC8284_03738
2. Adenylyl-Molybdopterin:Molybdate Molybdate Transferase (Amp-Forming), EC 2.10.1.1
   Molybdate + 5'-O-{[({[(5aR,8R,9aR)-2-amino-4-oxo-6-sulfanyl-7-sulfido-3,5,5a,8,9a,10-hexahydro-4H-pyrano[3,2-g]pteridin-8-yl]methoxy}phosphinato)oxy]phosphinato}adenosine + H+ <-> Mo-molybdopterin + H2O + AMP  (cytosol)
   Genes: sutk:FG381_05515 or aai:AARI_04680 or iva:Isova_2221 or asr:WL1483_2535 or lxl:KDY119_02433 or sutk:FG381_06220 or masw:AM586_22585
Subsystem: molybdenum cofactor biosynthesis

1. R07385, EC 3.1.4.4
   Plasmenylethanolamine + H2O <-> Aminoethanol + 2-Acyl-1-(1-alkenyl)-sn-glycero-3-phosphate + H+  (cytosol)
   Genes: sutk:FG381_01530 or magx:XM1_2969
Subsystem: Ether lipid metabolism

1. Alcohol:Nad+ Oxidoreductase, EC 1.1.1.1
   (2-Naphthyl)methanol + NAD <-> 2-Naphthaldehyde + NADH + H+  (cytosol)
   Genes: ttm:Tthe_0864
2. 1-Hydroxymethylnaphthalene:Nad+ Oxidoreductase, EC 1.1.1.1
   1-Naphthalenemethanol + NAD <-> 1-Naphthaldehyde + NADH + H+  (cytosol)
   Genes: ttm:Tthe_0864
Subsystem: Naphthalene degradation

1. Retinol Dehydrogenase, EC 1.1.1.1, 1.1.1.105
   Retinol + NAD <-> Retinal + NADH + H+  (cytosol)
   Genes: ttm:Tthe_0864
Subsystem: Retinol metabolism

1. Sulfatide sulfohydrolase, EC 3.1.6.1, 3.1.6.8
   Sulfatide + H2O <-> Cerebroside + Sulfate + H+  (cytosol)
   Genes: vir:X953_15095
Subsystem: Sphingolipid metabolism

1. Estrone 3-sulfate sulfohydrolase, EC 3.1.6.1, 3.1.6.2
   Estrone 3-sulfate + H2O -> Estrone + Sulfate + H+  (cytosol)
   Genes: vir:X953_15095
Subsystem: Steroid hormone biosynthesis

1. 3-Hydroxybutanoate:Nad+ Oxidoreductase, Glyoxysome, EC 1.1.1.30
   (R)-3-Hydroxybutanoate + NAD <-> Acetoacetate + NADH + H+  (cytosol)
   Genes: ppic:PhaeoP14_02132
Subsystem: Synthesis and degradation of ketone bodies

1. acetyl-CoA:demethylphosphinothricin N-acetyltransferase, EC 2.3.1.-, 2.3.1.183
   Demethylphosphinothricin + Acetyl-CoA <-> N-Adpt + CoA + H+  (cytosol)
   Genes: sxi:SXIM_43020
2. Phosphonoacetate phosphonohydrolase, EC 3.11.1.2
   Fosfonet + H2O -> Phosphate + Acetate + H+  (cytosol)
   Genes: bvv:BHK69_06145
Subsystem: Phosphonate and phosphinate metabolism

1. Dienelactone Hydrolase, EC 3.1.1.45
   2-Chloro-5-methyl-cis-dienelactone + H2O <-> 2-Chloro-5-methylmaleylacetate + H+  (cytosol)
   Genes: lgl:AO203_08880 or dpg:DESPIGER_0862 or llu:AKJ09_01258
2. Dienelactone Hydrolase, EC 3.1.1.45
   3-Chloro-2-methylmaleylacetate + H+ -> 3-Chloro-2-methyldienelactone + H2O  (cytosol)
   Genes: lgl:AO203_08880 or dpg:DESPIGER_0862 or llu:AKJ09_01258
Subsystem: Toluene degradation

1. D-Glucuronolactone:NAD+ oxidoreductase, EC 1.2.1.3
   Glucurone + 2 H2O + NAD <-> D-Glucarate + NADH + 3 H+  (cytosol)
   Genes: sld:T261_0279 or sutk:FG381_02705 or sutk:FG381_04580
2. L-ascorbate 6-phosphate lactonase, EC 3.1.1.-
   L-Ascorbate 6-phosphate + H2O <-> 3-keto-L-gulonate-6-phosphate  (cytosol)
   Genes: plen:EIM92_01785
Subsystem: Ascorbate and aldarate metabolism

1. rxn07573, EC 1.1.1.-
   3-Oxostearoyl-CoA + NADPH + H+ <-> 3-Hydroxystearoyl-CoA + NADP  (cytosol)
   Genes: sutk:FG381_05345 or sutk:FG381_02685
Subsystem: Biosynthesis of unsaturated fatty acids

1. Biotin:CoA ligase (AMP-forming), EC 6.2.1.11, 6.3.4.10, 6.3.4.11
   BIOT + ATP -> Biotinyl-5-AMP + PPi  (cytosol)
   Genes: sutk:FG381_07910 or sutk:FG381_12170
2. Biotinyl-5'-AMP:apo-[carboxylase] ligase (AMP-forming), EC 6.3.4.10, 6.3.4.11, 6.3.4.15
   Apo-[carboxylase] + Biotinyl-5-AMP <-> Holo-[carboxylase] + AMP + 2 H+  (cytosol)
   Genes: sutk:FG381_07910 or sutk:FG381_12170
Subsystem: Biotin metabolism

1. epsilon-Caprolactone lactonohydrolase, EC 3.1.1.-, 3.1.1.17
   2-Oxepanone + H2O -> 6-Hydroxyhexanoate + H+  (cytosol)
   Genes: lmoi:VV02_08280
2. N-cyclohexylformamide hydro-lyase, EC 4.2.1.103
   N-Cyclohexylformamide + H+ <-> Cyclohexyl isocyanide + H2O  (cytosol)
   Genes: lrz:BJI69_17595
Subsystem: Caprolactam degradation

1. Cmp-3-Deoxy-D-Manno-Oct-2-Ulosonate:(Kdo)2-Lipid Iva 3-Deoxy-D-Manno-Oct-2-Ulosonate Transferase [(2->8) Glycosidic Bond-Forming], EC 2.4.99.14
   CMP-KDO + kdo2-lipid iva <-> Kdo3-lipid IVA + CMP + H+  (cytosol)
   Genes: sutk:FG381_07130 or hhl:Halha_2401
Subsystem: Kdo transfer to lipid IVA III (Chlamydia)

1. cis-Aconitate carboxy-lyase, EC 4.1.1.6
   cis-Aconitate + H+ -> Itaconate + CO2  (cytosol)
   Genes: frp:AX769_07395
Subsystem: C5-Branched dibasic acid metabolism

1. Glu-Trna(Gln):L-Glutamine Amido-Ligase(Adp-Forming), EC 6.3.5.7
   Glu-tRNA(Gln) + H2O + ATP + L-Glutamine <-> Gln-tRNA(Gln) + ADP + Phosphate + L-Glutamate + H+  (cytosol)
   Genes: sutk:FG381_07840 or sutk:FG381_07845 or sutk:FG381_07850
2. Asp-tRNA(Asn):L-glutamine amido-ligase (ADP-forming), EC 6.3.5.6
   Asn-tRNA(Asn) + ADP + Phosphate + L-Glutamate + 2 H+ <-> Asp-tRNA(Asn) + H2O + ATP + L-Glutamine  (cytosol)
   Genes: sutk:FG381_07840 or sutk:FG381_07845 or sutk:FG381_07850
Subsystem: Aminoacyl-tRNA biosynthesis

1. 6-thioinosine 5'-monophosphate:NAD+ oxidoreductase, EC 1.1.1.205
   6-Thioinosine 5'-monophosphate + H2O + NAD <-> 6-Thioxanthine 5'-monophosphate + NADH + H+  (cytosol)
   Genes: mka:MK1600 or sutk:FG381_05245
2. 6-Thioxanthine 5'-Monophosphate:L-Glutamine Amido-Ligase (Amp-Forming), EC 6.3.5.2
   6-Thioxanthine 5'-monophosphate + H2O + ATP + L-Glutamine <-> 6-Thioguanosine monophosphate + PPi + AMP + L-Glutamate + 3 H+  (cytosol)
   Genes: sutk:FG381_05250
Subsystem: Drug metabolism - other enzymes

1. 1-deoxy-1-imino-D-erythrose 4-phosphate synthase, EC 2.2.1.1
   Aminofructose 6-phosphate + ribose-5-phosphate <-> Iminoerythrose 4-phosphate + Sedoheptulose7-phosphate  (cytosol)
   Genes: apv:Apar_0129 or sutk:FG381_09355
Subsystem: Biosynthesis of ansamycins

1. Transketolase, Putative, EC 2.2.1.1
   D-fructose-6-phosphate + Glyceraldehyde3-phosphate <-> D-Xylulose5-phosphate + D-Erythrose4-phosphate  (cytosol)
   Genes: apv:Apar_0129 or sutk:FG381_09355
2. Sedoheptulose 1,7-Bisphosphate D-Glyceraldehyde-3-Phosphate-Lyase, EC 4.1.2.-, 4.1.2.13
   Glycerone-phosphate + D-Erythrose4-phosphate <-> Sedoheptulose 1,7-bisphosphate  (cytosol)
   Genes: sutk:FG381_06510
Subsystem: Carbon fixation in photosynthetic organisms

1. Acrylamidase, EC 3.5.1.4
   Acrylamide + H2O -> Acrylate + NH3  (cytosol)
   Genes: lagg:B0E33_10030 or vei:Veis_0353
2. rxn03704, EC 1.13.11.2
   3-Vinylcatechol + O2 -> 2-Hydroxy-6-oxoocta-2,4,7-trienoate + H+  (cytosol)
   Genes: rpon:G3256_02045
Subsystem: Styrene degradation

1. (5-L-Glutamyl)-Peptide:Taurine 5-Glutamyltransferase, EC 2.3.2.2
   Taurine + (5-L-Glutamyl)-peptide <-> 5-Glutamyl-taurine + Peptide  (cytosol)
   Genes: sutk:FG381_04465
2. Acetate Kinase (Ec:2.7.2.1), EC 2.7.2.15
   ATP + Acetate <-> ADP + Acetylphosphate  (cytosol)
   Genes: achr:C2U31_11105
Subsystem: Taurine and hypotaurine metabolism

1. ALAR, EC 5.1.1.1
   L-Alanine <-> D-Alanine  (cytosol)
   Genes: sutk:FG381_04390
2. ALAALAr, EC 6.3.2.4
   ATP + 2 D-Alanine -> ADP + Phosphate + H+ + Ala-Ala  (cytosol)
   Genes: sutk:FG381_09080
Subsystem: D-Alanine metabolism

1. N-(5-Amino-5-Carboxypentanoyl)-L-Cysteinyl-D-Valine Synthase, EC 6.3.2.26
   H2O + 3 ATP + L-Cysteine + L-Valine + L-2-Aminoadipate -> ACV + 3 PPi + 3 AMP + 6 H+  (cytosol)
   Genes: sct:SCAT_5684 or aab:A4R43_03220
Subsystem: Penicillin and cephalosporin biosynthesis

1. GDP-mannose: D-fructose-6-phosphate 2-alpha-D-mannosyltransferase, EC 2.4.1.246
   GDP-mannose + 6-O-phosphonato-beta-D-fructofuranose <-> Mannosylfructose 6-phosphate + GDP  (cytosol)
   Genes: mmed:Mame_02236
Subsystem: mannosylfructose biosynthesis

1. Udp-N-Acetyl-D-Glucosamine:Undecaprenyl-Phosphate N-Acetyl-D-Glucosamine Phosphotransferase, EC 2.7.8.33
   UDP-N-acetylglucosamine + Undecaprenylphosphate <-> Undecaprenyl diphospho N-acetyl-glucosamine + UMP  (cytosol)
   Genes: gur:Gura_3046
Subsystem: enterobacterial common antigen biosynthesis

1. S-Methyl-5'-Thioinosine:Phosphate S-Methyl-5-Thio-Alpha-D-Ribosyl-Transferase, EC 2.4.2.44
   HYXN + methylthioribose-1-phosphate -> 5'-Deoxy-5'-methylthioinosine + Phosphate  (cytosol)
   Genes: sutk:FG381_04140
2. S-Methyl-5'-Thioadenosine Amidohydrolase, EC 3.5.4.31
   5-Methylthioadenosine + H2O + H+ <-> 5'-Deoxy-5'-methylthioinosine + NH3  (cytosol)
   Genes: sutk:FG381_10885 or sutk:FG381_06415
Subsystem: S-methyl-5'-thioadenosine degradation III

1. Beta-D-Glucosyl-2-Coumarinate Glucohydrolase, EC 3.2.1.21
   beta-D-Glucosyl-2-coumarinate + H2O <-> beta-D-Glucose + 2-Coumarinate  (cytosol)
   Genes: mfol:DXT68_14260
Subsystem: Phenylpropanoid biosynthesis

1. R06113, EC 3.2.1.122, 3.2.1.93
   H2O + Trehalose 6-phosphate <-> beta-D-Glucose + beta-D-Glucose 6-phosphate  (cytosol)
   Genes: elp:P12B_c3817
Subsystem: trehalose degradation I (low osmolarity)

1. Phosphoenolpyruvate:glycerone phosphotransferase, EC 2.7.1.121
   Phosphoenolpyruvate + Glycerone -> Pyruvate + Glycerone-phosphate  (cytosol)
   Genes: plap:EAO79_14435
Subsystem: glycerol degradation V

1. Propionate--Coa Ligase, EC 6.2.1.1, 6.2.1.17
   ATP + CoA + Propionate -> PPi + AMP + H+ + Propionyl-CoA  (cytosol)
   Genes: mhd:Marky_1817
Subsystem: beta-alanine biosynthesis II

1. 4-amino-5-aminomethyl-2-methylpyrimidine aminohydrolase, EC 3.5.99.2
   NH3 + Toxopyrimidine -> (4-amino-2-methylpyrimidin-5-yl)methanaminium + H2O + H+  (cytosol)
   Genes: sutk:FG381_12215
Subsystem: base-degraded thiamine salvage

1. D-Arabinose-5-Phosphate Aldose-Ketose-Isomerase, EC 5.3.1.13
   D-Ribulose5-phosphate <-> D-Arabinose5-phosphate  (cytosol)
   Genes: sutk:FG381_07365
Subsystem: superpathway of (Kdo)2-lipid A biosynthesis

1. 4-epimerase, EC 5.1.3.2
   UDP-glucose <-> UDP-galactose  (cytosol)
   Genes: sutk:FG381_07220
Subsystem: Galactose metabolism

1. Atech2, EC 4.2.1.119, 4.2.1.17, 4.2.1.55
   3-Hydroxybutanoyl-CoA <-> H2O + Crotonyl-CoA  (cytosol)
   Genes: dex:HWD60_13890 or zdf:AN401_12610
Subsystem: unsaturated, even numbered fatty acid beta-oxidation

1. R09354
   Plicamycin -> 4'-keto-mithramycin + 2 H+  (cytosol)
   Genes: ag:CAK50787
Subsystem: Biosynthesis of type II polyketide products

1. 3-hydroxy-5-methylhex-4-enoyl-CoA hydro-lyase, EC 4.2.1.-, 4.2.1.17
   (2E)-5-Methylhexa-2,4-dienoyl-CoA + H2O <-> 3-Hydroxy-5-methylhex-4-enoyl-CoA  (cytosol)
   Genes: zdf:AN401_12610
Subsystem: Geraniol degradation

1. O3-Acetyl-L-serine acetate-lyase (adding hydrogen sulfide), EC 2.5.1.47
   O-Acetyl-L-serine + Selenide <-> Selenocysteine + Acetate  (cytosol)
   Genes: sutk:FG381_07665
Subsystem: superpathway of seleno-compound metabolism

1. Lysine Decarboxylase, EC 4.1.1.18
   L-Lysine + H+ -> Cadaverine + CO2  (cytosol)
   Genes: sutk:FG381_04680
Subsystem: Lysine degradation

1. choline transport via diffusion (extracellular to periplasm)
   Choline [extracellular] <-> Choline [cytosol]
Subsystem: type IV lipoteichoic acid biosynthesis (S. pneumoniae)

1. Ara-C Kinase, EC 2.7.1.74
   CTP + Deoxycytidine <-> H+ + CDP + dCMP  (cytosol)
Subsystem: pyrimidine deoxyribonucleosides salvage

1. NITROGENASE-RXN, EC 1.18.6.1
   8 Reduced-ferredoxins + 16 H2O + 16 ATP + N2 <-> 8 Oxidized-ferredoxins + 16 ADP + 16 Phosphate + 2 NH3 + 6 H+ + H2  (cytosol)
Subsystem: nitrogen fixation I (ferredoxin)

1. L-Citrulline N5-carbamoyldihydrolase, EC 3.5.1.20
   H2O + 2 H+ + Citrulline <-> CO2 + NH3 + Ornithine  (cytosol)
Subsystem: L-proline biosynthesis II (from arginine)

1. RXN-9458.ce
   2 Fe2+ [extracellular] <-> 2 Fe2+ [cytosol]
Subsystem: iron reduction and absorption

1. rxn40099_c
   CoA + CO + 5-Methyltetrahydrofolate -> Acetyl-CoA + H+ + Tetrahydrofolate  (cytosol)
Subsystem: Carbon fixation pathways in prokaryotes

1. ATP:Sedoheptulose 7-phosphate 1-phosphotransferase, EC 2.7.1.11
   ATP + Sedoheptulose7-phosphate <-> ADP + H+ + Sedoheptulose 1,7-bisphosphate  (cytosol)
Subsystem: sedoheptulose bisphosphate bypass

1. Trans-Rxn0-239.Cp
   Nitrite [extracellular] + Nitrate [extracellular] <-> Nitrite [cytosol] + Nitrate [cytosol]
Subsystem: nitrate reduction I (denitrification)

1. Dihydrodipicolinic Acid Synthase, EC 4.2.1.52
   Pyruvate + L-Aspartate4-semialdehyde -> 2 H2O + H+ + Dihydrodipicolinate  (cytosol)
Subsystem: L-lysine biosynthesis I

1. rxn42091_c
   L-2,4-Diaminobutyrate + 2 N5-formyl-N5-hydroxy-L-ornithine + 11 ATP + L-Glutamate + L-Lysine + L-Arginine + 2 L-Serine + L-Tyrosine + 2 L-Threonine <-> ferribactin + H2O + 11 PPi + 11 AMP + 22 H+  (cytosol)
2. RXN-11126
   2 N5-formyl-N5-hydroxy-L-ornithine + L-Glutamate + L-Lysine + L-Arginine + 2 L-Serine + L-Tyrosine + 2 L-Threonine + L-2,4-Diaminobutyrate <-> ferribactin + 12 H2O  (cytosol)
Subsystem: pyoverdine I biosynthesis